L-lysine biosynthesis via DAP pathway in Ascochyta rabiei

Class: Amino-acid biosynthesis. Proteins placed by automatic annotation (unreviewed entries).

Sub-pathway: (S)-tetrahydrodipicolinate from L-aspartate
Step 2 of 4: aspartate-semialdehyde dehydrogenase (EC 1.2.1.11). Genes: ST47_g9009 (A0A162XTY3)
  L-aspartate 4-semialdehyde + phosphate + NADP(+) = 4-phospho-L-aspartate + NADPH + H(+) [RHEA:24284]
